L-homocysteine biosynthesis in Leptospira gomenensis

Class: Amino-acid biosynthesis. Proteins placed by automatic annotation (unreviewed entries).

Sub-pathway: L-homocysteine from S-adenosyl-L-homocysteine
Step 1 of 1: adenosylhomocysteinase (EC 3.13.2.1). Genes: ahcY (EHQ17_19590, A0A5F1Y6H5)
  S-adenosyl-L-homocysteine + H2O = L-homocysteine + adenosine [RHEA:21708]
